Sobic.002G202600 targets
Sorghum bicolor, PlantRegMap

Method: promoter scan with the factor's binding motif, no further support

Genes with the motif in their promoter (182):
Sobic.001G002300, Sobic.001G010700, Sobic.001G022500, Sobic.001G022600, Sobic.001G023800, Sobic.001G037550, Sobic.001G072000, Sobic.001G073300, Sobic.001G090600, Sobic.001G140101, Sobic.001G167100, Sobic.001G174100, Sobic.001G201900, Sobic.001G211500, Sobic.001G231600, Sobic.001G261537, Sobic.001G264700, Sobic.001G275600, Sobic.001G291200, Sobic.001G319200, Sobic.001G343900, Sobic.001G383350, Sobic.001G420800, Sobic.001G427300, Sobic.001G431900,
Sobic.001G454200, Sobic.001G467700, Sobic.002G000800, Sobic.002G020700, Sobic.002G022900, Sobic.002G051600, Sobic.002G051900, Sobic.002G128800, Sobic.002G145300, Sobic.002G184600, Sobic.002G185100, Sobic.002G222400, Sobic.002G223600, Sobic.002G236200, Sobic.002G272350, Sobic.002G283000, Sobic.002G314600, Sobic.002G328200, Sobic.002G330500, Sobic.002G339100, Sobic.002G353200, Sobic.002G356300, Sobic.002G370300, Sobic.002G391800, Sobic.002G416100,
Sobic.002G420500, Sobic.003G043800, Sobic.003G051000, Sobic.003G105800, Sobic.003G131800, Sobic.003G135300, Sobic.003G146000, Sobic.003G147000, Sobic.003G147800, Sobic.003G155900, Sobic.003G190200, Sobic.003G198701, Sobic.003G263300, Sobic.003G274600, Sobic.003G290000, Sobic.003G309600, Sobic.003G321700, Sobic.003G361000, Sobic.003G362700, Sobic.003G430700, Sobic.004G002500, Sobic.004G022366, Sobic.004G080500, Sobic.004G105901, Sobic.004G106000,
Sobic.004G180301, Sobic.004G191800, Sobic.004G200900, Sobic.004G210700, Sobic.004G228800, Sobic.004G230400, Sobic.004G247650, Sobic.004G285200, Sobic.004G297400, Sobic.004G328100, Sobic.004G342000, Sobic.005G014100, Sobic.005G033000, Sobic.005G052300, Sobic.005G059800, Sobic.005G105500, Sobic.005G116200, Sobic.005G148950, Sobic.005G165566, Sobic.005G170600, Sobic.005G171100, Sobic.005G183100, Sobic.005G190500, Sobic.005G191000, Sobic.005G204000,
Sobic.005G226100, Sobic.006G018000, Sobic.006G034400, Sobic.006G174000, Sobic.006G185500, Sobic.006G203000, Sobic.006G244800, Sobic.006G248801, Sobic.006G252532, Sobic.006G281200, Sobic.007G008900, Sobic.007G015400, Sobic.007G026600, Sobic.007G036800, Sobic.007G046600, Sobic.007G057500, Sobic.007G065400, Sobic.007G077001, Sobic.007G078600, Sobic.007G081300, Sobic.007G094300, Sobic.007G129500, Sobic.007G131900, Sobic.007G132000, Sobic.007G132700,
Sobic.007G133900, Sobic.007G210100, Sobic.007G220150, Sobic.007G222400, Sobic.007G223300, Sobic.007G223900, Sobic.008G007400, Sobic.008G011400, Sobic.008G050400, Sobic.008G056350, Sobic.008G059700, Sobic.008G085200, Sobic.008G085400, Sobic.008G088600, Sobic.008G097966, Sobic.008G110300, Sobic.008G127000, Sobic.008G131651, Sobic.008G142700, Sobic.008G143700, Sobic.008G144701, Sobic.008G156700, Sobic.008G165900, Sobic.008G170600, Sobic.008G171400,
Sobic.008G190800, Sobic.009G025000, Sobic.009G025200, Sobic.009G031700, Sobic.009G036000, Sobic.009G038401, Sobic.009G069450, Sobic.009G071300, Sobic.009G107400, Sobic.009G166400, Sobic.009G179400, Sobic.009G184000, Sobic.009G197500, Sobic.009G205000, Sobic.009G219700, Sobic.009G237100, Sobic.009G253101, Sobic.010G000300, Sobic.010G001200, Sobic.010G005401, Sobic.010G031700, Sobic.010G039401, Sobic.010G040400, Sobic.010G172300, Sobic.010G180700,
Sobic.010G189366, Sobic.010G202200, Sobic.010G204100, Sobic.010G206600, Sobic.010G229500, Sobic.K030200, Sobic.K032500
